Galactose metabolism in [Clostridium] innocuum 2959

Class: Carbohydrate metabolism. Proteins placed by automatic annotation (unreviewed entries).

Member: galactokinase (EC 2.7.1.6). Genes: galK (HMPREF1094_02072, N9WI78)
  alpha-D-galactose + ATP = alpha-D-galactose 1-phosphate + ADP + H(+) [RHEA:13553]
Member: UDP-glucose 4-epimerase (EC 5.1.3.2). Genes: HMPREF1094_00402 (N9WWW7)
  UDP-alpha-D-glucose = UDP-alpha-D-galactose [RHEA:22168]
